# Amino acid metabolism > biosynthesis > serine family > cysteine > serine O-acetyltransferase (SAT)

Organism: Brassica napus
Source: MapMan bin assignment (PLAZA 5.0)

Genes assigned to this bin (15):
A03p13200, A05p17220, A05p36430, A06p33740, A08p00160, A10p14100, C03p15470, C03p58570, C03p93350, C04p14780, C05p54840, C06p16300, C08p42160, C09p48330, C09p61610

Identifier: 4.1.4.2.1
Parent bin: Amino acid metabolism > biosynthesis > serine family > cysteine
